Regulon: 29577.t000006 targets
Species: Ricinus communis
Database: PlantRegMap
Method: promoter motif matches that lie in conserved elements or pass the FunTFBS conservation filter

Targets with a functional binding site (FunTFBS) (8):
28152.t000039, 28206.t000002, 28470.t000022, 28842.t000052, 29813.t000087, 30170.t000012, 30170.t000025, 30190.t000497

Targets with a motif in a conserved element (54):
29806.t000026, 29844.t000117, 30073.t000039, 29602.t000005, 29950.t000004, 30005.t000051, 29780.t000022, 30111.t000043, 29848.t000237, 29842.t000052, 29613.t000008, 29866.t000008, 29794.t000054, 29842.t000137, 29657.t000003, 30068.t000127, 30128.t000080, 30128.t000489, 29092.t000012, 29785.t000036, 29693.t000087, 30152.t000058, 30170.t000784, 30190.t000190, 27758.t000003,
29908.t000077, 30068.t000105, 30025.t000009, 30115.t000056, 29723.t000004, 29908.t000110, 29782.t000001, 30170.t000629, 30122.t000003, 29682.t000033, 30147.t000116, 30174.t000002, 30131.t000229, 29908.t000311, 29827.t000154, 29651.t000016, 29801.t000131, 30128.t000205, 30148.t000017, 30033.t000001, 29588.t000040, 29864.t000030, 30204.t000032, 29688.t000010, 29671.t000008,
29785.t000014, 29999.t000001, 30169.t000344, 29634.t000090
